Beta-alanine biosynthesis in Oryza brachyantha

Class: Amino-acid biosynthesis. Proteins placed by automatic annotation (unreviewed entries).

Other members. Genes: LOC102714808 (J3LGV4)
